A KEGG organism pathway
Organism: Rhodococcus triatomae (Prokaryotes > Bacteria > Actinomycetota > Rhodococcus)
The steps and any description are KEGG's general ones. This genome's genes are matched to them by orthology.

[Reaction sequence 1]
(1) Decaprenol phosphate + UDP-N-acetyl-D-glucosamine => GlcNAc-pyrophosphoryldecaprenol. UDP-N-acetyl-D-glucosamine + Decaprenol phosphate <=> UMP + GlcNAc-pyrophosphoryldecaprenol (R12075, EC 2.7.8.35). Catalysed by UDP-GlcNAc:undecaprenyl-phosphate/decaprenyl-phosphate GlcNAc-1-phosphate transferase: G4H71_02525.
(2) GlcNAc-pyrophosphoryldecaprenol + dTDP-L-rhamnose => Rhamnosyl-N-acetyl-glucosaminyl-decaprenyl diphosphate. dTDP-L-rhamnose + GlcNAc-pyrophosphoryldecaprenol <=> dTDP + Rhamnosyl-N-acetyl-glucosaminyl-decaprenyl diphosphate (R12077, EC 2.4.1.289). Catalysed by N-acetylglucosaminyl-diphospho-decaprenol L-rhamnosyltransferase: G4H71_17725.
(3) Rhamnosyl-N-acetyl-glucosaminyl-decaprenyl diphosphate + UDP-alpha-D-galactofuranose => Glycolipid 3. UDP-alpha-D-galactofuranose + Rhamnosyl-N-acetyl-glucosaminyl-decaprenyl diphosphate <=> UDP + Glycolipid 3 (R12078, EC 2.4.1.287). Catalysed by rhamnopyranosyl-N-acetylglucosaminyl-diphospho-decaprenol beta-1,3/1,4-galactofuranosyltransferase: G4H71_08915.
(4) Glycolipid 3 => Glycolipid 4. UDP-alpha-D-galactofuranose + Glycolipid 3 <=> UDP + Glycolipid 4 (R12079, EC 2.4.1.287). Catalysed by rhamnopyranosyl-N-acetylglucosaminyl-diphospho-decaprenol beta-1,3/1,4-galactofuranosyltransferase: G4H71_08915.
(5) Glycolipid 4 => Glycolipid 5. UDP-alpha-D-galactofuranose + Glycolipid 4 <=> UDP + Glycolipid 5 (R12080, EC 2.4.1.288). Catalysed by galactofuranosylgalactofuranosylrhamnosyl-N-acetylglucosaminyl-diphospho-decaprenol beta-1,5/1,6-galactofuranosyltransferase: G4H71_08950, G4H71_09160.

[Further reactions]
AGP + Trehalose monomycolate => mAGP. Trehalose monomycolate + AGP <=> alpha,alpha-Trehalose + mAGP (R13278, EC 2.3.1.-). Catalysed by diacylglycerol O-acyltransferase / trehalose O-mycolyltransferase / mycolyltransferase Ag85: G4H71_06325, G4H71_09135, G4H71_09140, G4H71_12995.

[Other genes on the map]
G4H71_09070: arabinofuranosyltransferase [K13686; EC 2.4.2.46]
G4H71_09145: hypothetical protein [K13687; EC 2.4.2.-]
G4H71_20515: DUF2029 domain-containing protein [K16647; EC 2.4.2.47]
G4H71_09090: arabinosyltransferase [K11386; EC 2.4.2.-]
G4H71_12825: DUF3367 domain-containing protein [K16648; EC 2.4.2.-]
G4H71_17715: LCP family protein [K27775]

[Compounds on the reference map, across all species]
Arabinogalactan; Decaprenol phosphate; dTDP-L-rhamnose; Crosslinked peptidoglycan; AGP; Mycobacterial trehalose monomycolate; Trehalose monomycolate; mAGP; UDP-N-acetyl-D-glucosamine; GlcNAc-pyrophosphoryldecaprenol; Rhamnosyl-N-acetyl-glucosaminyl-decaprenyl diphosphate; Glycolipid 3; Glycolipid 4; Glycolipid 5; C50-P-P-GlcNAc-Rha-linked galactan polymer; (Araf)1 (Galf)12 (GlcNAc)1 (LRha)1 (PP-C50)1; UDP-alpha-D-galactofuranose

This pathway is Arabinogalactan biosynthesis - Mycobacterium - Rhodococcus triatomae.
KEGG pathway rtm00572
Class: Metabolism > Glycan biosynthesis and metabolism

Just like lipoarabinomannan (map00571), arabinogalactan (AG) is a major heteropolysaccharide found on the mycobacterium cell wall. AG consists of a linear galactan chain of galactofuranosyl (Galf) residues covalently connected to peptidoglycan (PG), with branches of three similar arabinan chains comprising arabinofuranosyl (Araf) residues. The non-reducing ends of arabinans are often covalently attached to the long fatty acids of mycolic acids. Thus, the covalently linked network of PG and mycolylated AG, termed the mycolyl-arabinogalactan-peptidoglycan (mAGP) complex, forms an exceptionally robust cell wall and provides a permeability barrier to antibiotics.

[Modules complete in this genome]
Galactofuranan biosynthesis, decaprenyl phosphate + UDP-GlcNAc (+ dTDP-Rha/UDP-Galf) => GL-5 (M00888)

[Related pathways]
Mycolic acid biosynthesis; Amino sugar and nucleotide sugar metabolism; Polyketide sugar unit biosynthesis; Peptidoglycan biosynthesis
